EMBL GEMs Rhodococcus triatomae BKS 15 14: Pentose phosphate pathway
Organism: Rhodococcus triatomae BKS 15 14
8 reactions and 9 genes.
The model file names no subsystems; reactions are grouped by the subsystem or pathway that their identifiers have in BiGG, VMH, KEGG or MetaCyc, so a group may be only a fragment of its pathway.

- D-Glucose 6-phosphate + NADP+ ⇌ 6-phospho-D-glucono-1,5-lactone + H+ + NADPH in the cytosol. Glucose 6-phosphate dehydrogenase (EC 1.1.1.49), encoded by WP_007535475.1.
- 6-phospho-D-glucono-1,5-lactone + H2O → 6-Phospho-D-gluconate + H+ in the cytosol. 6-phosphogluconolactonase (EC 3.1.1.31), encoded by WP_043809087.1 or WP_081607422.1.
- 6-Phospho-D-gluconate + NADP+ → CO2 + NADPH + D-Ribulose 5-phosphate in the cytosol. Phosphogluconate dehydrogenase (EC 1.1.1.44), encoded by WP_007530580.1 or WP_007537534.1.
- D-Ribulose 5-phosphate ⇌ D-Xylulose 5-phosphate in the cytosol. Ribulose 5-phosphate 3-epimerase (EC 5.1.3.1), encoded by WP_007535519.1.
- Alpha-D-Ribose 5-phosphate + D-Xylulose 5-phosphate ⇌ Glyceraldehyde 3-phosphate + Sedoheptulose 7-phosphate in the cytosol. Transketolase (EC 2.2.1.1), encoded by WP_007535471.1.
- Glyceraldehyde 3-phosphate + Sedoheptulose 7-phosphate ⇌ D-Erythrose 4-phosphate + D-Fructose 6-phosphate in the cytosol. Transaldolase (EC 2.2.1.2), encoded by WP_007535473.1.
- D-Erythrose 4-phosphate + D-Xylulose 5-phosphate ⇌ D-Fructose 6-phosphate + Glyceraldehyde 3-phosphate in the cytosol. Transketolase (EC 2.2.1.1), encoded by WP_007535471.1.
- Alpha-D-Ribose 5-phosphate ⇌ D-Ribulose 5-phosphate in the cytosol. Ribose-5-phosphate isomerase (EC 5.3.1.6), encoded by WP_007528768.1.

Genes: WP_007535475.1, WP_007530580.1, WP_007537534.1, WP_043809087.1, WP_081607422.1, WP_007535519.1, WP_007528768.1, WP_007535473.1, WP_007535471.1